Organism: Pichia membranifaciens NRRL Y-2026. Proteins placed by automatic annotation (unreviewed entries).

Other members. Genes: PICMEDRAFT_73596 (A0A1E3NJ03)

Pathway: FMN biosynthesis (cofactor biosynthesis) in Pichia membranifaciens NRRL Y-2026.
